ABC transporters - Xenorhabdus poinarii
KEGG pathway xpo02010
Organism: Xenorhabdus poinarii (Prokaryotes > Bacteria > Enterobacteria > Xenorhabdus)
Genes are placed on KEGG's reference pathway by orthology. The organism may not use every step.
Class: Environmental Information Processing > Membrane transport

[Interactions and regulation (reference wiring, genes placed by orthology)]
Sulfate/Thiosulfate is linked to the complex of cysA + cysW + cysU (relation type not given).
Orthophosphate is linked to the complex of pstB + pstA + pstC + pstS (relation type not given).
L-Arginine is linked to the complex of artP + artQ + artM + artI (relation type not given).
L-Glutamate/L-Aspartate is linked to the complex of gltL + gltJ + gltK + gltI (relation type not given).
Spermidine/Putrescine is linked to the complex of potA + potB + potC + potD (relation type not given).
Thiamine is linked to the complex of thiQ + thiP + thiB (relation type not given).
Molybdate is linked to the complex of modF + modC + modB + modA (relation type not given).
L-Cystine is linked to the complex of XPG1_3362 [tcyC] + tcyB + XPG1_3355 [tcyA]/XPG1_3363 [tcyA] (relation type not given).
Lipoprotein is linked to the complex of lolD + lolC/lolE (relation type not given).
Lipopolysaccharide is linked to the complex of lptB + lptG + lptF (relation type not given).
Maltose/Maltodextrin is linked to the complex of malK + malG + malF + malE (relation type not given).
Betaine/Choline/L-Proline is linked to the complex of proV + proW + proX (relation type not given).
Galactose oligosaccharide/Cyclomaltodextrin/Maltodextrin is linked to malK (relation type not given).
Mannitol/D-Sorbitol is linked to malK (relation type not given).
D-Methionine is linked to the complex of metN + metI + metQ (relation type not given).
Oligopeptide is linked to the complex of oppF + oppD + oppC + oppB + oppA (relation type not given).
Dipeptide/Heme/5-Aminolevulinate is linked to the complex of dppF + dppD + dppC + dppB + dppA (relation type not given).
alpha,alpha-Trehalose/Maltose is linked to malK (relation type not given).
Phospholipid is linked to the complex of mlaF + mlaE + mlaC + mlaD + XPG1_3297 [mlaB] (relation type not given).
Vitamin B12 is linked to the complex of btuD + btuC + btuF (relation type not given).
Zinc cation is linked to the complex of znuC + znuB + znuA (relation type not given).
Fe2+/Manganese is linked to the complex of XPG1_1532 [sitB] + XPG1_1530 [sitD] + XPG1_1531 [sitC] + XPG1_1533 [sitA] (relation type not given).

[Genes]
sbp (XPG1_3593): Sulfate-binding protein [K23163]
cysU (XPG1_1140): Sulfate transport system permease protein CysT [K02046]
cysW (XPG1_1141): Sulfate transport system permease protein CysW [K02047]
cysA (XPG1_1142): Sulfate/thiosulfate import ATP-binding protein CysA [K02045; EC 7.3.2.3]
modA (XPG1_2331): Molybdate-binding periplasmic protein [K02020]
modB (XPG1_2330): Molybdenum transport system permease protein modB [K02018]
modC (XPG1_2329): Molybdenum import ATP-binding protein ModC [K02017; EC 7.3.2.5]
modF (XPG1_2334): putative molybdenum transport ATP-binding protein ModF [K05776]
thiB (XPG1_3248): Thiamine-binding periplasmic protein [K02064]
thiP (XPG1_3249): Thiamine transport system permease protein thiP [K02063]
thiQ (XPG1_3250): Thiamine import ATP-binding protein ThiQ [K02062; EC 7.6.2.15]
potD (XPG1_0561): Spermidine/putrescine-binding periplasmic protein [K11069]
potC (XPG1_0560): Spermidine/putrescine transport system permease protein potC [K11070]
potB (XPG1_0559): Spermidine/putrescine transport system permease protein potB [K11071]
potA (XPG1_0558): Spermidine/putrescine import ATP-binding protein PotA [K11072; EC 7.6.2.11]
proX (XPG1_2442): Glycine betaine-binding periplasmic protein [K02002]
proW (XPG1_2441): Glycine betaine/L-proline transport system permease protein proW [K02001]
proV (XPG1_2440): Glycine betaine/L-proline transport ATP-binding protein proV [K02000; EC 7.6.2.9]
malE (XPG1_3163): Maltose-binding periplasmic protein [K10108]
malF (XPG1_3162): Maltose transport system permease protein malF [K10109]
malG (XPG1_3161): Maltose transport system permease protein malG [K10110]
malK (XPG1_3164): Maltose/maltodextrin import ATP-binding protein MalK [K10111; EC 7.5.2.-]
mlaC (XPG1_3298): putative phospholipid-binding protein mlaC [K07323]
mlaD (XPG1_3299): putative phospholipid ABC transporter-binding protein mlaD [K02067]
mlaE (XPG1_3300): putative phospholipid ABC transporter permease protein mlaE [K02066]
XPG1_3297: conserved protein of unknown function [K07122]
mlaF (XPG1_3301): putative phospholipid import ATP-binding protein mlaF [K02065]
pstS (XPG1_0148): Phosphate-binding protein pstS [K02040]
pstC (XPG1_0149): Phosphate transport system permease protein pstC [K02037]
pstA (XPG1_0150): Phosphate transport system permease protein pstA [K02038]
pstB (XPG1_0151): Phosphate import ATP-binding protein pstB [K02036; EC 7.3.2.1]
artI (XPG1_2235): putative ABC transporter arginine-binding protein 2 [K09997]
artM (XPG1_2237): Arginine ABC transporter permease protein ArtM [K09998]
artQ (XPG1_2236): Arginine ABC transporter permease protein ArtQ [K09999]
artP (XPG1_2234): Arginine transport ATP-binding protein ArtP [K10000; EC 7.4.2.1]
gltI (XPG1_2417): Glutamate/aspartate periplasmic-binding protein [K10001]
gltK (XPG1_2419): Glutamate/aspartate transport system permease protein gltK [K10002]
gltJ (XPG1_2418): Glutamate/aspartate transport system permease protein gltJ [K10003]
gltL (XPG1_2420): Glutamate/aspartate transport ATP-binding protein GltL [K10004; EC 7.4.2.1]
XPG1_3355: putative amino-acid ABC transporter-binding protein HI_1080 [K02424]
XPG1_3363: putative amino-acid ABC transporter-binding protein HI_1080 [K02424]
tcyB (XPG1_3361): L-cystine transport system permease protein tcyB [K10009]
XPG1_3362: putative amino-acid ABC transporter ATP-binding protein HI_1078 [K10010; EC 7.4.2.1]
metQ (XPG1_2797): D-methionine-binding lipoprotein metQ [K02073]
metI (XPG1_2796): D-methionine transport system permease protein metI [K02072]
metN (XPG1_2795): Methionine import ATP-binding protein MetN [K02071]
oppA (XPG1_1649): oligopeptide transport protein (ABC superfamily, peri_bind) [K15580]
oppA (XPG1_1650): oligopeptide transport protein (ABC superfamily, peri_bind) [K15580]
oppB (XPG1_1651): oligopeptide transport protein (ABC superfamily, membrane) [K15581]
oppC (XPG1_1652): oligopeptide transport protein (ABC superfamily, membrane) [K15582]
oppD (XPG1_1653): oligopeptide transport protein (ABC superfamily, atp_bind) [K15583]
oppF (XPG1_1654): oligopeptide transport protein (ABC superfamily, atp_bind) [K10823]
dppA (XPG1_0207): Periplasmic dipeptide transport protein [K12368]
dppB (XPG1_0208): Dipeptide transport system permease protein dppB [K12369]
dppC (XPG1_0209): Dipeptide transport system permease protein dppC [K12370]
dppD (XPG1_0210): Dipeptide transport ATP-binding protein DppD [K12371]
dppF (XPG1_0211): Dipeptide transport ATP-binding protein DppF [K12372]
sapA (XPG1_1597): Peptide transport periplasmic protein sapA [K19226]
sapB (XPG1_1596): Peptide transport system permease protein sapB [K19227]
sapC (XPG1_1595): Peptide transport system permease protein sapC [K19228]
sapD (XPG1_1594): Peptide transport system ATP-binding protein sapD [K19229]
sapF (XPG1_1593): Peptide transport system ATP-binding protein sapF [K19230]
btuF (XPG1_0628): Vitamin B12-binding protein [K06858]
btuC (XPG1_1544): Vitamin B12 import system permease protein BtuC [K06073]
btuD (XPG1_1545): Vitamin B12 import ATP-binding protein BtuD [K06074; EC 7.6.2.8]
znuA (XPG1_1805): High-affinity zinc uptake system protein znuA [K09815]
znuB (XPG1_1807): High-affinity zinc uptake system membrane protein znuB [K09816]
znuC (XPG1_1806): Zinc import ATP-binding protein ZnuC [K09817; EC 7.2.2.20]
XPG1_1533: Periplasmic chelated iron-binding protein yfeA precursor [K11604]
XPG1_1531: Chelated iron transport system membrane protein yfeC [K11605]
XPG1_1530: Chelated iron transport system membrane protein yfeD [K11606]
XPG1_1532: Chelated iron transport system membrane protein yfeB [K11607]
lolC (XPG1_1343): Lipoprotein-releasing system transmembrane protein lolC [K09808]
lolE (XPG1_1345): Lipoprotein-releasing system transmembrane protein lolE [K09808]
lolD (XPG1_1344): Lipoprotein-releasing system ATP-binding protein LolD [K09810; EC 7.6.2.-]
lptF (XPG1_0378): Lipopolysaccharide export system permease protein lptF [K07091]
lptG (XPG1_0379): Lipopolysaccharide export system permease protein lptG [K11720]
lptB (XPG1_3307): Lipopolysaccharide export system ATP-binding protein LptB [K06861; EC 7.5.2.5]
ftsX (XPG1_3029): Cell division protein ftsX [K09811]
ftsE (XPG1_3030): Cell division ATP-binding protein FtsE [K09812]
msbA (XPG1_2198): Lipid A export ATP-binding/permease protein MsbA [K11085; EC 7.5.2.6]
mdlA (XPG1_0473): Multidrug resistance-like ATP-binding protein MdlA [K18889]
mdlB (XPG1_0474): Multidrug resistance-like ATP-binding protein MdlB [K18890]
hlyB (XPG1_3320): Alpha-hemolysin translocation ATP-binding protein HlyB [K11004]
aprD (XPG1_2745): Alkaline protease secretion ATP-binding protein AprD [K12536]
cydC (XPG1_2223): ATP-binding/permease protein CydC [K16012]
aarD (XPG1_2222): Transport ATP-binding protein AarD [K16013]
macB (XPG1_2231): Macrolide export ATP-binding/permease protein MacB [K05685; EC 7.6.2.-]
XPG1_3103: ABC transport protein XpsD (Modular protein) [K06160]
